# Hspb7
Organism: Mus musculus (translated from human by orthology)
Evidence: text mining, prediction, high-throughput screens or automatic expansion of pathway diagrams; not curated as such by hand
Identifier: P35385
Protein name: Heat shock protein beta-7

Text-mined or predicted regulation:
1. Transcription factors without a cited paper, each regulates transcription of Hspb7: Cebpa, Ctcf, Fos, Tfap2c [PAZAR, DoRothEA confidence D]